EMBL GEMs Halobacillus mangrovi KTB 131: Histidine metabolism
Organism: Halobacillus mangrovi KTB 131
11 reactions and 12 genes.
The model file names no subsystems; reactions are grouped by the subsystem or pathway that their identifiers have in BiGG, VMH, KEGG or MetaCyc, so a group may be only a fragment of its pathway.

1. Allantoate amidinohydrolase  reversible (ALLTAHr), EC 3.5.3.4
   Allantoate + H2O <=> (-)-Ureidoglycolate + Urea  (cytosol)
   Genes: WP_085027479.1

2. Histidinol-phosphatase (HISTP), EC 3.1.3.15
   H2O + L-Histidinol phosphate => L-Histidinol + Phosphate  (cytosol)
   Genes: WP_085027192.1 or WP_085029267.1

3. Histidinol dehydrogenase (HISTD), EC 1.1.1.23
   H2O + L-Histidinol + 2 Nicotinamide adenine dinucleotide => 3 H+ + L-Histidine + 2 Nicotinamide adenine dinucleotide - reduced  (cytosol)
   Genes: WP_085029042.1

4. Histidase r (HISDr), EC 4.3.1.3
   L-Histidine => Ammonium + Urocanate  (cytosol)
   Genes: WP_085028347.1

5. Urocanase (URCN), EC 4.2.1.49
   H2O + Urocanate => 4-Imidazolone-5-propanoate  (cytosol)
   Genes: WP_085028349.1

6. Imidazolonepropionase (IZPN), EC 3.5.2.7
   H2O + 4-Imidazolone-5-propanoate => H+ + N-Formimidoyl-L-glutamate  (cytosol)
   Genes: WP_085028351.1 or WP_085028916.1

7. N-Formyl-L-glutamate amidohydrolase (NFORGLUAH), EC 3.5.1.68
   H2O + N-Formyl-L-glutamate => Formate + L-Glutamate + 2 H+  (cytosol)

8. 1-(5-phosphoribosyl)-5-[(5-phosphoribosylamino)methylideneamino)imidazole-4-carboxamide isomerase (PRMICI), EC 5.3.1.16
   1-(5-Phosphoribosyl)-5-[(5-phosphoribosylamino)methylideneamino]imidazole-4-carboxamide <=> 5-[(5-phospho-1-deoxyribulos-1-ylamino)methylideneamino]-1-(5-phosphoribosyl)imidazole-4-carboxamide  (cytosol)
   Genes: WP_085029045.1

9. Phosphoribosylpyrophosphate synthetase (PRPPS), EC 2.7.6.1
   ATP + Alpha-D-Ribose 5-phosphate <=> AMP + H+ + 5-Phospho-alpha-D-ribose 1-diphosphate  (cytosol)
   Genes: WP_085027006.1

10. ATP phosphoribosyltransferase (ATPPRT), EC 2.4.2.17
   ATP + 5-Phospho-alpha-D-ribose 1-diphosphate => Diphosphate + 1-(5-Phosphoribosyl)-ATP  (cytosol)
   Genes: WP_085029041.1

11. Phosphoribosyl-ATP pyrophosphatase (PRATPP), EC 3.6.1.31
   H2O + 1-(5-Phosphoribosyl)-ATP => H+ + Diphosphate + 1-(5-Phosphoribosyl)-AMP  (cytosol)
   Genes: WP_085029047.1

Genes: WP_085027479.1, WP_085029041.1, WP_085028347.1, WP_085029042.1, WP_085027192.1, WP_085029267.1, WP_085028351.1, WP_085028916.1, WP_085029047.1, WP_085029045.1, WP_085027006.1, WP_085028349.1